AMP biosynthesis via salvage pathway in Candidatus Accumulibacter adjunctus

Class: Purine metabolism. Proteins placed by automatic annotation (unreviewed entries).

Sub-pathway: AMP from ADP
Step 1 of 1: adenylate kinase (EC 2.7.4.3). Genes: adk (AW08_00514, A0A011NXE0)
  AMP + ATP = 2 ADP [RHEA:12973]
